Organism: Melanomma pulvis-pyrius CBS 109.77. Proteins placed by automatic annotation (unreviewed entries).

Other members. Genes: K505DRAFT_367059 (A0A6A6WV65), K505DRAFT_106097 (A0A6A6WXH1), K505DRAFT_253967 (A0A6A6WYW4), K505DRAFT_365620 (A0A6A6WYZ9), K505DRAFT_328385 (A0A6A6WZA6), K505DRAFT_390698 (A0A6A6X2X6), K505DRAFT_375981 (A0A6A6X8X0), K505DRAFT_325628 (A0A6A6XB20), K505DRAFT_324852 (A0A6A6XCY0), K505DRAFT_275412 (A0A6A6XEE4), K505DRAFT_374422 (A0A6A6XFP9), K505DRAFT_336621 (A0A6A6XGF7), K505DRAFT_373116 (A0A6A6XK05), K505DRAFT_333418 (A0A6A6XQ35), K505DRAFT_233049 (A0A6A6XQB1), K505DRAFT_345448 (A0A6A6XUD1), K505DRAFT_320534 (A0A6A6XV89)

Pathway: protein ubiquitination (protein modification) in Melanomma pulvis-pyrius CBS 109.77.
